Metabolic network rhea_CRYNJ of Cryptococcus neoformans var. neoformans serotype D (strain JEC21 / ATCC MYA-565) (Filobasidiella neoformans): one group of reactions.

- dihydrofolate reductase: (6S)-5,6,7,8-tetrahydrofolate + NADP(+) <=> NADPH + H(+) + 7,8-dihydrofolate [generic compartment 1]. Genes: CNJ01940

Group: Oxidoreductases: acting on the CH-NH group of donors (EC 1.5)
